Organism: Oryza nivara

Inferred computationally, by protein orthology, from the curated rice pathway; names of forms and residue numbers follow that pathway's proteins.

Steps (the source gives no order; links and order are inferred where one step's product is used by another):

Step 1. Synthesis of SAM
Equation: L-Met + H2O + ATP -> PPi + AdoMet + Pi
Compartment: cytosol
Enzyme or catalyst: SAM Synthase, methionine adenosyltransferase activity (EC 2.5.1.6)
Where:
  L-Met = L-methionine zwitterion
  AdoMet = S-adenosyl-L-methionine zwitterion
  SAM Synthase = any of ONIVA01G09020, ONIVA01G14490, ONIVA05G02340
Followed by: step 2

Step 2. Synthesis of nicotianamine
Equation: AdoMet -> 5'-methylthioadenosine + nicotianamine
Compartment: cytosol
Enzyme or catalyst: NAS, nicotianamine synthase activity (EC 2.5.1.43)
Where:
  5'-methylthioadenosine = 5'-S-methyl-5'-thioadenosine
  nicotianamine = (S,S,S)-nicotianamine
  NAS = any of ONIVA07G16930, ONIVA03G15560, ONIVA07G26830

Step 3. Synthesis of DMA
Equation: 3''-deamino-3''-oxonicotianamine + NADPH -> 2'-deoxymugineic acid + NADP+
Compartment: cytosol
Enzyme or catalyst: ONIVA03G10370, 3''-deamino-3''-oxonicotianamine reductase activity (EC 1.1.1.285)

Genes (7): ONIVA01G09020, ONIVA01G14490, ONIVA03G10370, ONIVA03G15560, ONIVA05G02340, ONIVA07G16930, ONIVA07G26830

These steps make up the pathway: Mugineic acid biosynthesis
Plant Reactome R-ONI-9025754

Part of: Response to iron deficiency